# Fructose and mannose metabolism - Microbulbifer pacificus
KEGG pathway mpaf00051
Organism: Microbulbifer pacificus (Prokaryotes > Bacteria > other Gammaproteobacteria > Microbulbifer)
Projected from a reference pathway through KEGG orthologs, so not all of it need apply to this organism.
Class: Metabolism > Carbohydrate metabolism

GDP-Man biosynthesis, Fru-6P => GDP-Man (module M01000, complete in this genome):
1. D-Fructose 6-phosphate <=> D-Mannose 6-phosphate. D-Mannose 6-phosphate <=> D-Fructose 6-phosphate (R00772, EC 5.3.1.8). Catalysed by mannose-1-phosphate guanylyltransferase / mannose-6-phosphate isomerase: R5R33_06160.
2. D-Mannose 6-phosphate <=> D-Mannose 1-phosphate (R01818, EC 5.4.2.8). Catalysed by phosphomannomutase: R5R33_06125; phosphomannomutase / phosphoglucomutase: R5R33_10005.
3. D-Mannose 1-phosphate => GDP-mannose. GTP + D-Mannose 1-phosphate <=> Diphosphate + GDP-mannose (R00885, EC 2.7.7.13). Catalysed by mannose-1-phosphate guanylyltransferase: R5R33_13995; mannose-1-phosphate guanylyltransferase / mannose-6-phosphate isomerase: R5R33_06160.

Further reactions:
- D-Fructose 6-phosphate => D-Fructose 1,6-bisphosphate. ATP + D-Fructose 6-phosphate <=> ADP + D-Fructose 1,6-bisphosphate (R00756, EC 2.7.1.11). Catalysed by 6-phosphofructokinase 2: R5R33_00295; ATP-dependent phosphofructokinase / diphosphate-dependent phosphofructokinase: R5R33_04980.
- D-Fructose 6-phosphate <=> D-Fructose 1,6-bisphosphate. Diphosphate + D-Fructose 6-phosphate <=> Orthophosphate + D-Fructose 1,6-bisphosphate (R00764, EC 2.7.1.90). Catalysed by ATP-dependent phosphofructokinase / diphosphate-dependent phosphofructokinase: R5R33_04980.
- D-Fructose 1,6-bisphosphate <=> D-Glyceraldehyde 3-phosphate. D-Fructose 1,6-bisphosphate <=> Glycerone phosphate + D-Glyceraldehyde 3-phosphate (R01068, EC 4.1.2.13). Catalysed by fructose-bisphosphate aldolase, class II: fba (R5R33_11530).
- D-Glyceraldehyde 3-phosphate <=> Glycerone phosphate (R01015, EC 5.3.1.1). Catalysed by triosephosphate isomerase (TIM): tpiA (R5R33_13280).
- D-Fructose 1-phosphate <=> Glycerone phosphate + D-Glyceraldehyde (R02568, EC 4.1.2.13). Catalysed by fructose-bisphosphate aldolase, class II: fba.
- 2-(alpha-D-Mannosyl)-3-phosphoglycerate => 2-O-(alpha-D-Mannosyl)-D-glycerate. 2-(alpha-D-Mannosyl)-3-phosphoglycerate + H2O <=> 2-O-(alpha-D-Mannosyl)-D-glycerate + Orthophosphate (R05790, EC 3.1.3.70). Catalysed by mannosyl-3-phosphoglycerate phosphatase: R5R33_03980.
- D-Allose 6-phosphate <=> D-Allulose 6-phosphate (R09030, EC 5.3.1.6). Catalysed by ribose 5-phosphate isomerase B: R5R33_05035.

Modules complete in this genome:
- GDP-Man biosynthesis, Fru-6P => GDP-Man (M01000)
